MapMan bin: Protein homeostasis > ubiquitin-proteasome system > 26S proteasome > 20S core particle > alpha-type components > component alpha type-6
Species: Chenopodium quinoa
Database: MapMan bin assignment (PLAZA 5.0)
Identifier: 19.2.5.1.1.6
Parent bin: Protein homeostasis > ubiquitin-proteasome system > 26S proteasome > 20S core particle > alpha-type components

Genes assigned to this bin (2):
- LOC110686388 (proteasome subunit alpha type-1-B-like)
- AUR62041673
